Siroheme biosynthesis in Nitratifractor salsuginis DSM 16511

Class: Porphyrin-containing compound metabolism. Proteins placed by automatic annotation (unreviewed entries).

Sub-pathway: sirohydrochlorin from precorrin-2
Step 1 of 1: precorrin-2 dehydrogenase (EC 1.3.1.76). Genes: Nitsa_1600 (E6X0J8)
  precorrin-2 + NAD(+) = sirohydrochlorin + NADH + 2 H(+) [RHEA:15613]

Not placed at a step:
Other members. Genes: Nitsa_1611 (E6X0K9)
